Organism: Oryza sativa Japonica Group
Source: MapMan bin assignment (MapMan store resource 541)

Genes assigned to this bin (1):
- LOC4340001 (protein TPX2)

MapMan bin: Cell division > cytokinesis > cell-plate formation > alpha-AURORA kinase activator (TPXL2/3)
Identifier: 13.4.2.2
Parent bin: Cell division > cytokinesis > cell-plate formation
